Organism: Sporosarcina ureilytica. Proteins placed by automatic annotation (unreviewed entries).

Sub-pathway: sn-glycerol 3-phosphate from glycerol
Step 1 of 1: glycerol kinase (EC 2.7.1.30). Genes: glpK (BI350_06805, A0A1D8JF17)
  glycerol + ATP = sn-glycerol 3-phosphate + ADP + H(+) [RHEA:21644]

Sub-pathway: glycerone phosphate from sn-glycerol 3-phosphate (anaerobic route)
Step 1 of 1: glycerol-3-phosphate dehydrogenase (EC 1.1.5.3). Genes: BI350_06790 (A0A1D8JEY5)
  a quinone + sn-glycerol 3-phosphate = dihydroxyacetone phosphate + a quinol [RHEA:18977]

Pathway: glycerol degradation via glycerol kinase pathway (polyol metabolism) in Sporosarcina ureilytica.
